# Neuroactive ligand signaling - Pestalotiopsis fici
KEGG pathway pfy04082
Organism: Pestalotiopsis fici (Eukaryotes > Fungi > Ascomycetes > Sordariomycetes)
The steps and any description are KEGG's general ones. This genome's genes are matched to them by orthology.
Class: Environmental Information Processing > Signaling molecules and interaction

[Interactions and regulation (reference wiring, genes placed by orthology)]
4-Aminobutanoate is linked to PFICI_11915 [SLC32A] (relation type not given).
Glycine is linked to PFICI_11915 [SLC32A] (relation type not given).

[Genes]
PFICI_04259: Protein kinase C-like protein [K02677; EC 2.7.11.13]
PFICI_07536: hypothetical protein [K04345; EC 2.7.11.11]
PFICI_09912: hypothetical protein [K04345; EC 2.7.11.11]
PFICI_00339: hypothetical protein [K04630]
PFICI_04279: Guanine nucleotide-binding protein alpha-3 subunit [K04630]
PFICI_10517: hypothetical protein [K04630]
PFICI_12039: hypothetical protein [K04630]
PFICI_12987: Guanine nucleotide-binding protein subunit alpha [K04630]
PFICI_05880: Guanine nucleotide-binding protein subunit beta [K04536]
PFICI_11915: hypothetical protein [K15015]
PFICI_02769: hypothetical protein [K01049; EC 3.1.1.7]
PFICI_08586: hypothetical protein [K01049; EC 3.1.1.7]
